EMBL GEMs Nitrosomonas eutropha C91: Transport
Organism: Nitrosomonas eutropha C91
40 reactions and 17 genes.
The model file names no subsystems; reactions are grouped by the subsystem or pathway that their identifiers have in BiGG, VMH, KEGG or MetaCyc, so a group may be only a fragment of its pathway.

reaction | equation | compartment | EC | gene rule | PMID
ADNt2: Adenosine transport in via proton symport | Adenosine [extracellular space] + H+ [extracellular space] → Adenosine [cytosol] + H+ [cytosol] | several | - | - | -
AGMPTRCtpp: Agmatine/putrescine antiporter (periplasm) | Putrescine [cytosol] + Agmatine [periplasm] ⇌ Agmatine [cytosol] + Putrescine [periplasm] | several | - | - | -
CA2abc1: Calcium efflux  via ABC system | ATP [cytosol] + Calcium [cytosol] + H2O [cytosol] → ADP [cytosol] + H+ [cytosol] + Phosphate [cytosol] + Calcium [extracellular space] | several | 3.6.3, 3.6.3.8 | WP_011635262.1 | -
CITRt2r: Citrulline reversible transport via proton symport | H+ [extracellular space] + L-Citrulline [extracellular space] ⇌ L-Citrulline [cytosol] + H+ [cytosol] | several | - | - | -
CLt3r_2: Chloride transport via proton antiport (2:1) (periplasm) | H+ [cytosol] + 2 Chloride [extracellular space] ⇌ 2 Chloride [cytosol] + H+ [extracellular space] | several | - | - | -
COBALTt5: Cobalt (Co+2) transport via diffusion (extracellular to cytoplasm) | Co2+ [cytosol] ⇌ Co2+ [extracellular space] | several | - | - | -
Cut1: Copper export via ATPase | ATP [cytosol] + Cu2+ [cytosol] + H2O [cytosol] → ADP [cytosol] + H+ [cytosol] + Phosphate [cytosol] + Cu2+ [extracellular space] | several | 3.6.3.4 | WP_011633200.1 or WP_011635307.1 | -
DDCAt2pp: Dodecanoate transport via proton symport | Dodecanoate (n-C12:0) [periplasm] + H+ [periplasm] → Dodecanoate (n-C12:0) [cytosol] + H+ [cytosol] | several | - | - | -
DHAt: Dihydroxyacetone transport via facilitated diffusion | Dihydroxyacetone [extracellular space] ⇌ Dihydroxyacetone [cytosol] | several | - | - | -
DSERt2: D-serine transport via proton symport | H+ [extracellular space] + D-Serine [extracellular space] ⇌ H+ [cytosol] + D-Serine [cytosol] | several | - | - | -
FE2abc: Iron (II) transport via ABC system | ATP [cytosol] + H2O [cytosol] + Fe2+ [extracellular space] → ADP [cytosol] + Fe2+ [cytosol] + H+ [cytosol] + Phosphate [cytosol] | several | - | WP_011634218.1 | -
FOLt: Folate transport via proton simport | H+ [extracellular space] + Folate [extracellular space] ⇌ H+ [cytosol] + Folate [cytosol] | several | - | - | -
FORt2: Formate transport in via proton symport | Formate [extracellular space] + H+ [extracellular space] → Formate [cytosol] + H+ [cytosol] | several | - | WP_011634913.1 | -
FRUpts: D-fructose transport via PEP:Pyr PTS | Phosphoenolpyruvate [cytosol] + D-Fructose [extracellular space] → D-Fructose 1-phosphate [cytosol] + Pyruvate [cytosol] | several | - | WP_011635298.1 or (WP_011633646.1 and WP_011633647.1 and WP_011635298.1) | -
GLCNt2r: D-gluconate transport via proton symport, reversible | D-Gluconate [extracellular space] + H+ [extracellular space] ⇌ D-Gluconate [cytosol] + H+ [cytosol] | several | - | - | -
GLCURt2r: D-glucuronate transport via proton symport, reversible | D-Glucuronate [extracellular space] + H+ [extracellular space] ⇌ D-Glucuronate [cytosol] + H+ [cytosol] | several | - | - | -
GLUt2r: L glutamate transport via proton symport  reversible | L-Glutamate [extracellular space] + H+ [extracellular space] ⇌ L-Glutamate [cytosol] + H+ [cytosol] | several | - | WP_011633932.1 | -
GLUt4: Na+/glutamate symport | L-Glutamate [extracellular space] + Sodium [extracellular space] → L-Glutamate [cytosol] + Sodium [cytosol] | several | - | WP_011633932.1 | -
HDCAt2pp: Hexadecanoate transport via proton symport | H+ [periplasm] + Hexadecanoate (n-C16:0) [periplasm] → H+ [cytosol] + Hexadecanoate (n-C16:0) [cytosol] | several | - | WP_041353568.1 | -
HGt: Mercury transport | Hg2+ [extracellular space] ⇌ Hg2+ [cytosol] | several | - | - | -
HPACt2r: Ydroxyphenylacetate transport in via proton symporter | H+ [extracellular space] + 4-Hydroxyphenylacetate [extracellular space] ⇌ H+ [cytosol] + 4-Hydroxyphenylacetate [cytosol] | several | - | - | -
ID3ACALDt: Indoleacetaldehyde transport  extracellular | Indole 3 acetaldehyde [cytosol] ⇌ Indole 3 acetaldehyde [extracellular space] | several | - | - | -
INSTt2: Inositol transport in via proton symport | H+ [extracellular space] + Myo-Inositol [extracellular space] ⇌ H+ [cytosol] + Myo-Inositol [cytosol] | several | - | - | -
MALt10: Malate HNa lactate antiporter | L-Lactate [cytosol] + Sodium [cytosol] + 2 H+ [extracellular space] + L-Malate [extracellular space] → 2 H+ [cytosol] + L-Malate [cytosol] + L-Lactate [extracellular space] + Sodium [extracellular space] | several | - | WP_011633659.1 | -
MAN1Pt6: MAN1P transport inout via proton symport | H+ [extracellular space] + D-Mannose 1-phosphate [extracellular space] ⇌ H+ [cytosol] + D-Mannose 1-phosphate [cytosol] | several | - | - | -
MGt5: Magnesium transport in/out via permease (no H+) | Magnesium [extracellular space] → Magnesium [cytosol] | several | - | WP_011633602.1 or WP_049753083.1 | -
NO3t3: Nitrate transport in via proton symport | Nitrate [cytosol] + H+ [extracellular space] → H+ [cytosol] + Nitrate [extracellular space] | several | - | - | -
OAO5t3pp: O-antigen unit (O5) translocase | H+ [periplasm] + Undecaprenyl diphosphate galactose-rhamnose-mannose-abequose-acetyl [cytosol] → H+ [cytosol] + Undecaprenyl diphosphate galactose-rhamnose-mannose-abequose-acetyl [periplasm] | several | - | - | -
OAO5t3ex: O-antigen unit (O5) translocase | Undecaprenyl diphosphate galactose-rhamnose-mannose-abequose-acetyl [periplasm] → Undecaprenyl diphosphate galactose-rhamnose-mannose-abequose-acetyl [extracellular space] | several | - | - | -
OCDCAt2pp: Octadecanoate transport via proton symport | H+ [periplasm] + Octadecanoate (n-C18:0) [periplasm] → H+ [cytosol] + Octadecanoate (n-C18:0) [cytosol] | several | - | WP_011634586.1 | -
OCDCEAt2pp: Octadecenoate transport via proton symport | H+ [periplasm] + Octadecenoate (n-C18:1) [periplasm] → H+ [cytosol] + Octadecenoate (n-C18:1) [cytosol] | several | - | WP_011634586.1 | -
PACt2r | H+ [extracellular space] + Phenylacetic acid [extracellular space] ⇌ H+ [cytosol] + Phenylacetic acid [cytosol] | several | - | - | -
PDIMAT: Pdima translocase | Phthiocerol dimycocerosate A (Mtb) [cytosol] → Phthiocerol dimycocerosate A (Mtb) [extracellular space] | several | - | - | -
PIabc: Phosphate transport via ABC system | ATP [cytosol] + H2O [cytosol] + Phosphate [extracellular space] → ADP [cytosol] + H+ [cytosol] + 2 Phosphate [cytosol] | several | 3.6.3.27 | WP_011633364.1 | -
SKMt2 | H+ [extracellular space] + Shikimate [extracellular space] ⇌ H+ [cytosol] + Shikimate [cytosol] | several | - | WP_011635253.1 | -
SO4t2: Sulfate transport in via proton symport | H+ [extracellular space] + Sulfate [extracellular space] → H+ [cytosol] + Sulfate [cytosol] | several | - | WP_011633475.1 | -
St: Sulfur diffusion | Sulfur [extracellular space] ⇌ Sulfur [cytosol] | several | - | none (spontaneous) | -
THMt6: Thymine transport inout via proton symport | H+ [extracellular space] + Thymine [extracellular space] ⇌ H+ [cytosol] + Thymine [cytosol] | several | - | - | -
TTDCAt2pp: Tetradecanoate transport via proton symport | H+ [periplasm] + Tetradecanoate (n-C14:0) [periplasm] → H+ [cytosol] + Tetradecanoate (n-C14:0) [cytosol] | several | - | - | -
TTONtex: Trithionate transport | Trithionate [extracellular space] → Trithionate [periplasm] | several | - | - | -